Nitrotoluene degradation - Pseudomonas xantholysinigenes
KEGG pathway pxn00633
Organism: Pseudomonas xantholysinigenes (Prokaryotes > Bacteria > other Gammaproteobacteria > Pseudomonas)
The steps and any description are KEGG's general ones. This genome's genes are matched to them by orthology.
Class: Metabolism > Xenobiotics biodegradation and metabolism

Reactions:
- Trinitrotoluene => 4-Hydroxylamino-2,6-dinitrotoluene. Trinitrotoluene + 2 NADPH + 2 H+ <=> 4-Hydroxylamino-2,6-dinitrotoluene + 2 NADP+ + H2O (R08014, EC 1.-.-.-). Catalysed by nitroreductase / dihydropteridine reductase: nfsB (HU772_014735); N-ethylmaleimide reductase: HU772_012015, HU772_014945.
- Trinitrotoluene => 4-Hydroxylamino-2,6-dinitrotoluene. Trinitrotoluene + 2 NADH + 2 H+ <=> 4-Hydroxylamino-2,6-dinitrotoluene + 2 NAD+ + H2O (R08017, EC 1.-.-.-). Catalysed by nitroreductase / dihydropteridine reductase: nfsB; N-ethylmaleimide reductase: HU772_012015, HU772_014945.
- Trinitrotoluene => 2-Hydroxylamino-4,6-dinitrotoluene. Trinitrotoluene + 2 NADH + 2 H+ <=> 2-Hydroxylamino-4,6-dinitrotoluene + 2 NAD+ + H2O (R08042, EC 1.-.-.-). Catalysed by nitroreductase / dihydropteridine reductase: nfsB; N-ethylmaleimide reductase: HU772_012015, HU772_014945.

Compounds on the reference map, across all species:
4-Cresol; (S)-Methylmalonate semialdehyde; 2,4-Dinitrotoluene; 2,4-Diaminotoluene; Trinitrotoluene; 4-Hydroxylamino-2,6-dinitrotoluene; 2-Hydroxylamino-4,6-dinitrotoluene; 4-Amino-2,6-dinitrotoluene; 2-Amino-4,6-dinitrotoluene; 2,4-Diamino-6-nitrotoluene; 2,6-Diamino-4-nitrotoluene; 2-Amino-4-nitrotoluene; 2,4-Diamino-6-hydroxylaminotoluene; 2,4,6-Triaminotoluene; 2,4,6-Trihydroxytoluene; 2,4-Dihydroxylamino-6-nitrotoluene; 4-Amino-2-hydroxylamino-6-nitrotoluene; 4,4',6,6'-Tetranitro-2,2'-azoxytoluene; 2,4',6,6'-Tetranitro-2',4-azoxytoluene; 2,2',6,6'-Tetranitro-4,4'-azoxytoluene; 2-Amino-5-hydroxyl-4-hydroxylamino-6-nitrotoluene; 4-Acetamido-2-amino-6-nitrotoluene; 4-Methyl-5-nitrocatechol; 2-Hydroxy-5-methylquinone; 2,4,5-Trihydroxytoluene; cis,cis-2,4-Dihydroxy-5-methyl-6-oxo-2,4-hexadienoate; 4-Amino-2-nitrotoluene

Related pathways:
- Valine, leucine and isoleucine degradation
